FAD biosynthesis in Streptomyces cinnamoneus

Class: Cofactor biosynthesis. Proteins placed by automatic annotation (unreviewed entries).

Sub-pathway: FAD from FMN
Step 1 of 1: FAD synthase (EC 2.7.7.2); riboflavin kinase (EC 2.7.1.26). Genes: ribF (BLA24_23000, A0A2G1XCL3)
  FMN + ATP + H(+) = FAD + diphosphate [RHEA:17237]
  riboflavin + ATP = FMN + ADP + H(+) [RHEA:14357]
